Phenylalanine, tyrosine and tryptophan biosynthesis - Cellulomonas shaoxiangyii
KEGG pathway celz00400
Organism: Cellulomonas shaoxiangyii (Prokaryotes > Bacteria > Actinomycetota > Cellulomonas)
Derived from the reference map by orthology, which does not show that the pathway is active here.
Class: Metabolism > Amino acid metabolism

Shikimate pathway, phosphoenolpyruvate + erythrose-4P => chorismate (module M00022, partly present)
(1) Phosphoenolpyruvate + D-Erythrose 4-phosphate => 2-Dehydro-3-deoxy-D-arabino-heptonate 7-phosphate. Phosphoenolpyruvate + D-Erythrose 4-phosphate + H2O <=> 2-Dehydro-3-deoxy-D-arabino-heptonate 7-phosphate + Orthophosphate (R01826, EC 2.5.1.54). Catalysed by 3-deoxy-7-phosphoheptulonate synthase: E5225_07430.
(2) 2-Dehydro-3-deoxy-D-arabino-heptonate 7-phosphate => 3-Dehydroquinate. 2-Dehydro-3-deoxy-D-arabino-heptonate 7-phosphate <=> 3-Dehydroquinate + Orthophosphate (R03083, EC 4.2.3.4). Catalysed by 3-dehydroquinate synthase: E5225_08740.
(3) 3-Dehydroquinate <=> 3-Dehydroshikimate. 3-Dehydroquinate <=> 3-Dehydroshikimate + H2O (R03084, EC 4.2.1.10). Catalysed by 3-dehydroquinate dehydratase I: aroD (E5225_16630).
(4) 3-Dehydroshikimate <=> Shikimate. Reaction R02413. No gene is listed for this step.
(5) Shikimate => Shikimate 3-phosphate. ATP + Shikimate <=> ADP + Shikimate 3-phosphate (R02412, EC 2.7.1.71). Catalysed by shikimate kinase: E5225_08745.
(6) Shikimate 3-phosphate <=> 5-O-(1-Carboxyvinyl)-3-phosphoshikimate. Phosphoenolpyruvate + Shikimate 3-phosphate <=> Orthophosphate + 5-O-(1-Carboxyvinyl)-3-phosphoshikimate (R03460, EC 2.5.1.19). Catalysed by 3-phosphoshikimate 1-carboxyvinyltransferase: aroA (E5225_12040).
(7) 5-O-(1-Carboxyvinyl)-3-phosphoshikimate => Chorismate. 5-O-(1-Carboxyvinyl)-3-phosphoshikimate <=> Chorismate + Orthophosphate (R01714, EC 4.2.3.5). Catalysed by chorismate synthase: aroC (E5225_08750).

Tryptophan biosynthesis, chorismate => tryptophan (module M00023, partly present)
(1) Chorismate => Anthranilate. Chorismate + Ammonia <=> Anthranilate + Pyruvate + H2O (R00985, EC 4.1.3.27). Catalysed by anthranilate synthase component I: E5225_07740. Alternatively: Chorismate + L-Glutamine <=> Anthranilate + Pyruvate + L-Glutamate (R00986, EC 4.1.3.27). Catalysed by anthranilate synthase component I: E5225_07740.
(2) Anthranilate <=> N-(5-Phospho-D-ribosyl)anthranilate. N-(5-Phospho-D-ribosyl)anthranilate + Diphosphate <=> Anthranilate + 5-Phospho-alpha-D-ribose 1-diphosphate (R01073, EC 2.4.2.18). Catalysed by anthranilate phosphoribosyltransferase: trpD (E5225_07385).
(3) N-(5-Phospho-D-ribosyl)anthranilate <=> 1-(2-Carboxyphenylamino)-1-deoxy-D-ribulose 5-phosphate (R03509, EC 5.3.1.24). Catalysed by phosphoribosyl isomerase A: priA (E5225_10175).
(4) 1-(2-Carboxyphenylamino)-1-deoxy-D-ribulose 5-phosphate <=> Indoleglycerol phosphate. 1-(2-Carboxyphenylamino)-1-deoxy-D-ribulose 5-phosphate <=> Indoleglycerol phosphate + CO2 + H2O (R03508, EC 4.1.1.48). Catalysed by indole-3-glycerol phosphate synthase: trpC (E5225_07770).
(5) Indoleglycerol phosphate <=> L-Tryptophan. L-Serine + Indoleglycerol phosphate <=> L-Tryptophan + D-Glyceraldehyde 3-phosphate + H2O (R02722, EC 4.2.1.20). Catalysed by tryptophan synthase alpha chain: E5225_07780; tryptophan synthase beta chain: trpB (E5225_07775).

Phenylalanine biosynthesis, chorismate => phenylpyruvate => phenylalanine (module M00024, partly present)
(1) Chorismate <=> Prephenate (R01715, EC 5.4.99.5). Catalysed by chorismate mutase: E5225_11155.
(2) Prephenate => Phenylpyruvate. Prephenate <=> Phenylpyruvate + H2O + CO2 (R01373, EC 4.2.1.51). Catalysed by prephenate dehydratase: pheA (E5225_01425).
(3) Phenylpyruvate <=> L-Phenylalanine. L-Phenylalanine + 2-Oxoglutarate <=> Phenylpyruvate + L-Glutamate (R00694, EC 2.6.1.1, 2.6.1.9). Catalysed by aspartate aminotransferase: E5225_04275; histidinol-phosphate aminotransferase: E5225_10195, hisC (E5225_16420).

Tyrosine biosynthesis, chorismate => HPP => tyrosine (module M00025, partly present)
(1) Chorismate <=> Prephenate. Reaction R01715 (E5225_11155), as in step 1 of module M00024.
(2) Prephenate <=> 3-(4-Hydroxyphenyl)pyruvate. Prephenate + NAD+ <=> 3-(4-Hydroxyphenyl)pyruvate + CO2 + NADH + H+ (R01728, EC 1.3.1.12). Catalysed by prephenate dehydrogenase: E5225_08065.
(3) 3-(4-Hydroxyphenyl)pyruvate <=> L-Tyrosine. L-Tyrosine + 2-Oxoglutarate <=> 3-(4-Hydroxyphenyl)pyruvate + L-Glutamate (R00734, EC 2.6.1.1, 2.6.1.9). Catalysed by aspartate aminotransferase: E5225_04275; histidinol-phosphate aminotransferase: E5225_10195, hisC.

Further reactions
L-Arogenate => L-Phenylalanine. L-Arogenate <=> L-Phenylalanine + H2O + CO2 (R00691, EC 4.2.1.51). Catalysed by prephenate dehydratase: pheA.
Indoleglycerol phosphate <=> Indole. Indoleglycerol phosphate <=> Indole + D-Glyceraldehyde 3-phosphate (R02340, EC 4.2.1.20). Catalysed by tryptophan synthase alpha chain: E5225_07780; tryptophan synthase beta chain: trpB.
Indole => L-Tryptophan. L-Serine + Indole <=> L-Tryptophan + H2O (R00674, EC 4.2.1.20). Catalysed by tryptophan synthase alpha chain: E5225_07780; tryptophan synthase beta chain: trpB.

Compounds on the reference map, across all species
Phosphoenolpyruvate; L-Tryptophan; L-Phenylalanine; L-Tyrosine; Anthranilate; 5-Phospho-alpha-D-ribose 1-diphosphate; Phenylpyruvate; 3,4-Dihydroxybenzoate; Chorismate; Prephenate; D-Erythrose 4-phosphate; Quinate; D-Fructose 1,6-bisphosphate; L-Aspartate 4-semialdehyde; Indole; Shikimate; 3-Hydroxybenzoate; L-Arogenate; 3-Dehydroquinate; D-Fructose 1-phosphate; 3-(4-Hydroxyphenyl)pyruvate; 5-O-(1-Carboxyvinyl)-3-phosphoshikimate; 1-(2-Carboxyphenylamino)-1-deoxy-D-ribulose 5-phosphate; 3-Dehydroshikimate; Shikimate 3-phosphate; Indoleglycerol phosphate; N-(5-Phospho-D-ribosyl)anthranilate; 2-Dehydro-3-deoxy-D-arabino-heptonate 7-phosphate; 6-Deoxy-5-ketofructose 1-phosphate; 2-Amino-3,7-dideoxy-D-threo-hept-6-ulosonic acid; L-Homophenylalanine; 2-Oxo-4-phenylbutyric acid; 2-Benzylmalic acid; 3-Benzylmalic acid; (4R,5R)-4,5-Dihydroxycyclohexa-1(6),2-diene-1-carboxylate

Related pathways
Glycolysis / Gluconeogenesis; Pentose phosphate pathway; Ubiquinone and other terpenoid-quinone biosynthesis; Tyrosine metabolism; Phenylalanine metabolism; Benzoate degradation; Tryptophan metabolism; Carbon fixation in photosynthetic organisms; Folate biosynthesis
